MapMan bin: Cell cycle organisation > cell cycle control > regulation > regulatory helicase (RTEL)
Species: Trifolium pratense
Database: MapMan bin assignment (PLAZA 5.0)
Identifier: 13.1.2.6
Parent bin: Cell cycle organisation > cell cycle control > regulation

Genes assigned to this bin (2):
- TPR.G37208
- TPR.G37206
